XMP biosynthesis via de novo pathway in Leminorella richardii

Class: Purine metabolism. Proteins placed by automatic annotation (unreviewed entries).

Sub-pathway: XMP from IMP
Step 1 of 1: IMP dehydrogenase (EC 1.1.1.205). Genes: guaB (NCTC12151_00892, A0A2X4XA91)
  IMP + NAD(+) + H2O = XMP + NADH + H(+) [RHEA:11708]
